Pathway: Alanine, aspartate and glutamate metabolism - Shewanella psychrotolerans
KEGG pathway spsj00250
Organism: Shewanella psychrotolerans (Prokaryotes > Bacteria > other Gammaproteobacteria > Shewanella)
The steps and any description are KEGG's general ones. This genome's genes are matched to them by orthology.
Only part of this genome's gene assignments is listed here.
Class: Metabolism > Amino acid metabolism

## GABA (gamma-Aminobutyrate) shunt (module M00027, partly present)
Step 1: L-Glutamate => 4-Aminobutanoate. Reaction R00261.
Step 2: 4-Aminobutanoate <=> Succinate semialdehyde. 4-Aminobutanoate + 2-Oxoglutarate <=> Succinate semialdehyde + L-Glutamate (R01648, EC 2.6.1.19). Catalysed by 4-aminobutyrate aminotransferase / (S)-3-amino-2-methylpropionate transaminase / 5-aminovalerate transaminase: gabT (K0I62_16100).
Step 3: Succinate semialdehyde => Succinate. Succinate semialdehyde + NAD+ + H2O <=> Succinate + NADH + H+ (R00713, EC 1.2.1.16). Catalysed by succinate-semialdehyde dehydrogenase / glutarate-semialdehyde dehydrogenase: K0I62_16105. Alternatively: Succinate semialdehyde + NADP+ + H2O <=> Succinate + NADPH + H+ (R00714, EC 1.2.1.16, 1.2.1.79). Catalysed by succinate-semialdehyde dehydrogenase / glutarate-semialdehyde dehydrogenase: K0I62_16105.

## Further reactions
- L-Glutamate <=> Ammonia + 2-Oxoglutarate. L-Glutamate + NADP+ + H2O <=> 2-Oxoglutarate + Ammonia + NADPH + H+ (R00248, EC 1.4.1.13). Catalysed by glutamate synthase (NADPH) large chain: gltB (K0I62_14905).
- L-Glutamine + 2-Oxoglutarate => L-Glutamate. 2 L-Glutamate + NADP+ <=> L-Glutamine + 2-Oxoglutarate + NADPH + H+ (R00114, EC 1.4.1.13). Catalysed by glutamate synthase (NADPH) large chain: gltB.
- L-Glutamate => L-Glutamine. ATP + L-Glutamate + Ammonia <=> ADP + Orthophosphate + L-Glutamine (R00253, EC 6.3.1.2). Catalysed by glutamine synthetase: glnA (K0I62_01280), K0I62_15155.
- L-Glutamine => Ammonia + L-Glutamate. L-Glutamine + H2O <=> L-Glutamate + Ammonia (R00256, EC 3.5.1.2, 6.3.5.5). Catalysed by glutaminase: glsB (K0I62_14400); carbamoyl-phosphate synthase large subunit: carB (K0I62_14015); carbamoyl-phosphate synthase small subunit: carA (K0I62_14020).
- L-Glutamine => Carbamoyl phosphate. 2 ATP + L-Glutamine + HCO3- + H2O <=> 2 ADP + Orthophosphate + L-Glutamate + Carbamoyl phosphate (R00575, EC 6.3.5.5). Catalysed by carbamoyl-phosphate synthase large subunit: carB; carbamoyl-phosphate synthase small subunit: carA.
- L-Glutamine => D-Glucosamine 6-phosphate. L-Glutamine + D-Fructose 6-phosphate <=> L-Glutamate + D-Glucosamine 6-phosphate (R00768, EC 2.6.1.16). Catalysed by glutamine---fructose-6-phosphate transaminase (isomerizing): glmS (K0I62_19025).
- L-Glutamine => 5-Phosphoribosylamine. 5-Phosphoribosylamine + Diphosphate + L-Glutamate <=> L-Glutamine + 5-Phospho-alpha-D-ribose 1-diphosphate + H2O (R01072, EC 2.4.2.14). Catalysed by amidophosphoribosyltransferase: purF (K0I62_08005).
- (S)-1-Pyrroline-5-carboxylate <=> L-Glutamate. (S)-1-Pyrroline-5-carboxylate + NAD+ + 2 H2O <=> L-Glutamate + NADH + H+ (R00707, EC 1.2.1.88). Catalysed by RHH-type transcriptional regulator, proline utilization regulon repressor / proline dehydrogenase / delta 1-pyrroline-5-carboxylate dehydrogenase: putA (K0I62_03040).
- (S)-1-Pyrroline-5-carboxylate <=> L-Glutamate. (S)-1-Pyrroline-5-carboxylate + NADP+ + 2 H2O <=> L-Glutamate + NADPH + H+ (R00708, EC 1.2.1.88). Catalysed by RHH-type transcriptional regulator, proline utilization regulon repressor / proline dehydrogenase / delta 1-pyrroline-5-carboxylate dehydrogenase: putA.
- L-Alanine <=> Pyruvate. L-Alanine + 2-Oxoglutarate <=> Pyruvate + L-Glutamate (R00258, EC 2.6.1.2). Catalysed by alanine-synthesizing transaminase: K0I62_10130.
- Pyruvate => L-Alanine. L-Alanine + NAD+ + H2O <=> Pyruvate + Ammonia + NADH + H+ (R00396, EC 1.4.1.1). Catalysed by alanine dehydrogenase: ald (K0I62_09155).
- L-Alanine => Pyruvate. L-Alanine + Glyoxylate <=> Pyruvate + Glycine (R00369, EC 2.6.1.44). Catalysed by alanine-glyoxylate transaminase / serine-glyoxylate transaminase / serine-pyruvate transaminase: K0I62_17710.
- L-Aspartate <=> Oxaloacetate. L-Aspartate + 2-Oxoglutarate <=> Oxaloacetate + L-Glutamate (R00355, EC 2.6.1.1). Catalysed by aspartate aminotransferase: K0I62_09910.
- L-Aspartate => Oxaloacetate. L-Aspartate + H2O + Oxygen <=> Oxaloacetate + Ammonia + Hydrogen peroxide (R00357, EC 1.4.3.16). Catalysed by L-aspartate oxidase: nadB (K0I62_14830).
- L-Asparagine => L-Aspartate. L-Asparagine + H2O <=> L-Aspartate + Ammonia (R00485, EC 3.5.1.1). Catalysed by L-asparaginase: ansA (K0I62_09965); L-asparaginase / beta-aspartyl-peptidase: K0I62_11305.
- L-Aspartate <=> L-Asparagine. ATP + L-Aspartate + L-Glutamine + H2O <=> AMP + Diphosphate + L-Asparagine + L-Glutamate (R00578, EC 6.3.5.4). Catalysed by asparagine synthase (glutamine-hydrolysing): asnB (K0I62_12180).
- N6-(1,2-Dicarboxyethyl)-AMP => Fumarate. N6-(1,2-Dicarboxyethyl)-AMP <=> Fumarate + AMP (R01083, EC 4.3.2.2). Catalysed by adenylosuccinate lyase: purB (K0I62_07310).
- L-Aspartate => N-Carbamoyl-L-aspartate. Carbamoyl phosphate + L-Aspartate <=> Orthophosphate + N-Carbamoyl-L-aspartate (R01397, EC 2.1.3.2). Catalysed by aspartate carbamoyltransferase catalytic subunit: pyrB (K0I62_05195); aspartate carbamoyltransferase regulatory subunit: pyrI (K0I62_05190).
- N-(L-Arginino)succinate => Fumarate. N-(L-Arginino)succinate <=> Fumarate + L-Arginine (R01086, EC 4.3.2.1). Catalysed by argininosuccinate lyase: argH (K0I62_01005).
